Organism: Nonomuraea phyllanthi. Proteins placed by automatic annotation (unreviewed entries).

Member: glucosamine-1-phosphate N-acetyltransferase (EC 2.3.1.157); UDP-N-acetylglucosamine diphosphorylase (EC 2.7.7.23). Genes: glmU (FH608_031355, A0A5C4VKN9)
  alpha-D-glucosamine 1-phosphate + acetyl-CoA = N-acetyl-alpha-D-glucosamine 1-phosphate + CoA + H(+) [RHEA:13725]
  N-acetyl-alpha-D-glucosamine 1-phosphate + UTP + H(+) = UDP-N-acetyl-alpha-D-glucosamine + diphosphate [RHEA:13509]

Pathway: LPS lipid A biosynthesis (bacterial outer membrane biogenesis) in Nonomuraea phyllanthi.
